MapMan bin: Protein translocation > peroxisome > importomer translocation system > receptor export system > Pex1-Pex6 subcomplex
Species: Populus trichocarpa
Database: MapMan bin assignment (PLAZA 5.0)
Identifier: 23.4.1.5.1
Parent bin: Protein translocation > peroxisome > importomer translocation system > receptor export system
Child terms with annotated genes: Protein translocation > peroxisome > importomer translocation system > receptor export system > Pex1-Pex6 subcomplex > component Pex1 (1); Protein translocation > peroxisome > importomer translocation system > receptor export system > Pex1-Pex6 subcomplex > component Pex6 (1)

Protein translocation > peroxisome > importomer translocation system > receptor export system > Pex1-Pex6 subcomplex > component Pex1 (1):
- LOC7478122 (peroxisome biogenesis protein 1)

Protein translocation > peroxisome > importomer translocation system > receptor export system > Pex1-Pex6 subcomplex > component Pex6 (1):
- LOC7457957 (peroxisome biogenesis protein 6)
